Organism: Rubinisphaera italica. Proteins placed by automatic annotation (unreviewed entries).

Member: molybdopterin adenylyltransferase (EC 2.7.7.75). Genes: mog (Pan54_30120, A0A5C5XIU7)
  molybdopterin + ATP + H(+) = adenylyl-molybdopterin + diphosphate [RHEA:31331]
Member: molybdopterin molybdotransferase (EC 2.10.1.1). Genes: moeA (Pan54_29550, A0A5C5XHA9)
  adenylyl-molybdopterin + molybdate = Mo-molybdopterin + AMP + H(+) [RHEA:35047]
Member: GTP 3',8-cyclase (EC 4.1.99.22). Genes: moaA_2 (Pan54_41300, A0A5C5XJK5)
  GTP + AH2 + S-adenosyl-L-methionine = (8S)-3',8-cyclo-7,8-dihydroguanosine 5'-triphosphate + 5'-deoxyadenosine + L-methionine + A + H(+) [RHEA:49576]
Member: cyclic pyranopterin monophosphate synthase (EC 4.6.1.17). Genes: moaC (Pan54_42960, A0A5C5XMD7)
  (8S)-3',8-cyclo-7,8-dihydroguanosine 5'-triphosphate = cyclic pyranopterin phosphate + diphosphate [RHEA:49580]
Other members. Genes: moaD (Pan54_49450, A0A5C5XMQ9)

Pathway: molybdopterin biosynthesis (cofactor biosynthesis) in Rubinisphaera italica.
